Tyrosine metabolism in Microbulbifer marinus CGMCC 1 10657
Subsystem of EMBL GEMs Microbulbifer marinus CGMCC 1 10657, a genome-scale metabolic model of Microbulbifer marinus CGMCC 1 10657. It holds 6 reactions and 4 genes.
The model file names no subsystems; reactions are grouped by the subsystem or pathway that their identifiers have in BiGG, VMH, KEGG or MetaCyc, so a group may be only a fragment of its pathway.

1. 4 Hydroxyphenylpyruvateoxygen oxidoreductase (34HPPOR), EC 1.13.11.27
   3-(4-Hydroxyphenyl)pyruvate + O2 → CO2 + Homogentisate  (cytosol)
   Genes: WP_091388271.1

2. Homogentisateoxygen 1 2 oxidoreductase  decyclizing (HGNTOR), EC 1.13.11.5
   O2 + Homogentisate → H+ + 4 Maleylacetoacetate  (cytosol)

3. Maleylacetoacetate isomerase (MACACI), EC 5.2.1.2
   4 Maleylacetoacetate → 4 Fumarylacetoacetate  (cytosol)
   Genes: WP_091385299.1

4. Fumarylacetoacetase (FUMAC), EC 3.7.1.2
   H2O + 4 Fumarylacetoacetate → Acetoacetate + Fumarate + H+  (cytosol)

5. 2-hydroxyhepta-2,4-diene-1,7-dioate isomerase (HHDDI)
   2-Hydroxyhepta-2-4-dienedioate ⇌ 2-Oxohept-3-ene-1,7-dioate  (cytosol)
   Genes: WP_091387461.1

6. 2-oxo-hept-3-ene-1,7-dioate hydratase (OHEDH), EC 4.2.1.-
   H2O + 2-Oxohept-3-ene-1,7-dioate → 2,4-Dihydroxyhept-2-enedioate  (cytosol)
   Genes: WP_091385399.1